MapMan bin: Plant reproduction > flowering > autonomous floral-promotion pathway > flowering time factor (FCA/SSF)
Species: Glycine max
Database: MapMan bin assignment (MapMan store resource 533)
Identifier: 28.1.2.1
Parent bin: Plant reproduction > flowering > autonomous floral-promotion pathway

Genes assigned to this bin (4):
LOC100798390, LOC100786792, LOC100795107, LOC100776162
